Organism: Solanum lycopersicum
Source: MapMan bin assignment (PLAZA 5.0)

Genes assigned to this bin (2):
- Solyc12g056520.3
- LOC101266933 (exocyst complex component SEC5A)

MapMan bin: Vesicle trafficking > exocytic trafficking > Exocyst complex > component SEC5
Identifier: 22.5.1.3
Parent bin: Vesicle trafficking > exocytic trafficking > Exocyst complex
